Organism: Catenisphaera adipataccumulans. Proteins placed by automatic annotation (unreviewed entries).

Sub-pathway: AMP from IMP
Step 1 of 2: adenylosuccinate synthase (EC 6.3.4.4). Genes: purA (HNQ47_000848, A0A7W8FV69)
  IMP + L-aspartate + GTP = N(6)-(1,2-dicarboxyethyl)-AMP + GDP + phosphate + 2 H(+) [RHEA:15753]
Step 2 of 2: adenylosuccinate lyase (EC 4.3.2.2). Genes: HNQ47_001743 (A0A7W8CZ53)
  (2S)-2-[5-amino-1-(5-phospho-beta-D-ribosyl)imidazole-4-carboxamido]succinate = 5-amino-1-(5-phospho-beta-D-ribosyl)imidazole-4-carboxamide + fumarate [RHEA:23920]
  N(6)-(1,2-dicarboxyethyl)-AMP = fumarate + AMP [RHEA:16853]

Pathway: AMP biosynthesis via de novo pathway (purine metabolism) in Catenisphaera adipataccumulans.
